Gordonia sp. X0973
==================

Carbohydrate-active enzymes of this genome, by CAZy family (locus or protein name [GenBank protein]).
Taxonomy ID: 2742602
Lineage: cellular organisms; Bacteria; Bacillati; Actinomycetota; Actinomycetes; Mycobacteriales; Gordoniaceae; Gordonia; unclassified Gordonia (in: high G+C Gram-positive bacteria)
Glycoside Hydrolases (GH) in 22 proteins; GlycosylTransferases (GT) in 30 proteins; Carbohydrate Esterases (CE) in 6 proteins; Carbohydrate-Binding Modules (CBM) in 2 proteins

GH1 (2): HUN08_10990 [QKT09180.1]; HUN08_02290 [QKT06146.1]
GH3 (1): HUN08_16825 [QKT09294.1]
GH13 (2): HUN08_10380 (TreY) [QKT07552.1]; HUN08_06820 [QKT06931.1]
GH19 (1): HUN08_12570 [QKT07928.1]
GH57 (1): HUN08_11930 [QKT07818.1]
GH65 (1): HUN08_04205 [QKT09042.1]
GH76 (1): HUN08_14950 [QKT08350.1]
GH92 (1): HUN08_14770 (fragment) [QKT09256.1]
GH125 (1): HUN08_07250 [QKT07010.1]
GH178 (1): HUN08_14655 [QKT08304.1]
GH183 (3): HUN08_18090 [QKT08907.1]; HUN08_16750 [QKT08671.1]; HUN08_06585 [QKT06892.1]
GHnc (6): HUN08_03510 [QKT06364.1]; HUN08_06080 [QKT06812.1]; HUN08_04545 [QKT06538.1]; HUN08_13060 [QKT08008.1]; HUN08_11990 [QKT07828.1]; HUN08_11995 [QKT07829.1]
GT1 (1): HUN08_10025 [QKT07493.1]
GT2 (5): HUN08_00735 [QKT05882.1]; HUN08_06040 [QKT06805.1]; HUN08_04120 [QKT06464.1]; HUN08_00595 [QKT05862.1]; HUN08_09230 [QKT07352.1]
GT4 (7): HUN08_15440 (MshA) [QKT08432.1]; HUN08_10680 [QKT07605.1]; HUN08_15110 [QKT08373.1]; HUN08_17270 [QKT08756.1]; HUN08_14665 [QKT09251.1]; HUN08_11935 [QKT07819.1]; HUN08_08635 [QKT07248.1]
GT20 (1): HUN08_02595 [QKT06203.1]
GT28 (1): HUN08_10525 (MurG) [QKT07578.1]
GT39 (1): HUN08_04180 [QKT06475.1]
GT51 (2): HUN08_01590 [QKT06026.1]; HUN08_16920 [QKT08701.1]
GT53 (3): HUN08_00665 [QKT05871.1]; HUN08_00670 [QKT05872.1]; HUN08_00675 [QKT05873.1]
GT81 (1): HUN08_12185 [QKT07858.1]
GT85 (1): HUN08_00685 [QKT08965.1]
GT87 (4): HUN08_15445 [QKT09273.1]; HUN08_10640 (fragment) [QKT09172.1]; HUN08_01355 [QKT08983.1]; HUN08_10470 [QKT07568.1]
GT89 (1): HUN08_00610 [QKT08961.1]
GT119 (2): HUN08_10530 (FtsW) [QKT07579.1]; HUN08_00110 [QKT05782.1]
CE1 (1): HUN08_00620 [QKT08962.1]
CE5 (1): HUN08_12695 [QKT07949.1]
CE9 (1): HUN08_00210 (fragment) [QKT05798.1]
CE14 (2): HUN08_12250 (MshB) [QKT09213.1]; HUN08_05000 (McA) [QKT06619.1]
CEnc (1): HUN08_00615 [QKT05865.1]
CBM48+GH13 (1): HUN08_06410 (GlgB) [QKT06863.1]
CBM50 (1): HUN08_16020 [QKT08538.1]